# Pyrimidine metabolism - Candidatus Woesearchaeota archaeon NC_groundwater_85_Ag_S-0.1um_31_13
KEGG pathway war00240
Organism: Candidatus Woesearchaeota archaeon NC_groundwater_85_Ag_S-0.1um_31_13 (Prokaryotes > Archaea > Woesearchaeota > unclassified Woesearchaeota)
Derived from the reference map by orthology, which does not show that the pathway is active here.
Only part of this genome's gene assignments is listed here.
Class: Metabolism > Nucleotide metabolism

Pyrimidine ribonucleotide biosynthesis, UMP => UDP/UTP,CDP/CTP (module M00052, partly present)
Step 1: UMP <=> UDP. ATP + UMP <=> ADP + UDP (R00158, EC 2.7.4.22). Catalysed by uridylate kinase: pyrH (HYS32_03685).
Step 2: UDP <=> UTP. Reaction R00156.
Step 3: UTP => CTP. ATP + UTP + Ammonia <=> ADP + Orthophosphate + CTP (R00571, EC 6.3.4.2). Catalysed by CTP synthase: pyrG (HYS32_01445). Alternatively: ATP + UTP + L-Glutamine + H2O <=> ADP + Orthophosphate + CTP + L-Glutamate (R00573, EC 6.3.4.2). Catalysed by CTP synthase: pyrG.
Step 4: CTP <=> CDP. Reaction R00570.

Further reactions
Carbamoyl phosphate => N-Carbamoyl-L-aspartate. Carbamoyl phosphate + L-Aspartate <=> Orthophosphate + N-Carbamoyl-L-aspartate (R01397, EC 2.1.3.2). Catalysed by aspartate carbamoyltransferase catalytic subunit: pyrB (HYS32_03665).
dTMP => dTDP. ATP + dTMP <=> ADP + dTDP (R02094, EC 2.7.4.9). Catalysed by dTMP kinase: tmk (HYS32_00755), HYS32_02305.
dUMP => dUDP. ATP + dUMP <=> ADP + dUDP (R02098, EC 2.7.4.9). Catalysed by dTMP kinase: tmk, HYS32_02305.
